# Cationic antimicrobial peptide (CAMP) resistance - Campylobacter curvus
KEGG pathway ccv01503
Organism: Campylobacter curvus (Prokaryotes > Bacteria > Campylobacterota > Campylobacter)
Derived from the reference map by orthology, which does not show that the pathway is active here.
Class: Human Diseases > Drug resistance: antimicrobial

Interactions and regulation (reference wiring, genes placed by orthology):
  Key: -> activation, -| inhibition, => induced expression, =| repressed expression, --- binding, -+- dissociation, ..> indirect effect, -/- lost interaction, ... state change.
  cmeA/CCV52592_1273 [acrA] --- cmeB/CCV52592_1274 [acrB]
  the complex of cmeA/CCV52592_1273 [acrA] + cmeB/CCV52592_1274 [acrB] --- CCV52592_1272 [tolC]/CCV52592_1275 [tolC]
  lpxA -> KDO2-lipid A

Genes:
  eptC (CCV52592_0088): phosphoethanolamine transferase [K03760; EC 2.7.8.43]
  CCV52592_1624: putative copper homeostasis protein, NlpE family [K06079]
  amiA (CCV52592_0486): N-acetylmuramoyl-L-alanine amidase [K01448; EC 3.5.1.28]
  CCV52592_0072: putative protein (PDZ domain) [K04771; EC 3.4.21.107]
  htrA (CCV52592_0806): periplasmic heat shock serine protease HtrA, Do family [K04771; EC 3.4.21.107]
  CCV52592_1273: RND family efflux transporter, membrane fusion subunit [K03585]
  cmeA (CCV52592_1776): multidrug efflux system CmeABC, periplasmic fusion protein CmeA [K03585]
  CCV52592_1274: RND family efflux transporter, membrane subunit [K18138]
  cmeB (CCV52592_1775): multidrug efflux system CmeABC, inner membrane drug transporter CmeB [K18138]
  CCV52592_1272: type I secretion system, outer membrane protein, TolC family [K12340]
  CCV52592_1275: type I secretion system, outer membrane protein, TolC family [K12340]
  lpxA (CCV52592_0866): UDP-N-acetylglucosamine acyltransferase [K00677; EC 2.3.1.129]
  CCV52592_1536: putative nonribosomal peptide synthetase (adenylation domain) [K03367; EC 6.1.1.13]
